Organism: Oryzomonas rubra. Proteins placed by automatic annotation (unreviewed entries).

Member: D-alanine--D-alanine ligase (EC 6.3.2.4). Genes: ddl (ET418_08470, A0A5A9XHW3)
  2 D-alanine + ATP = D-alanyl-D-alanine + ADP + phosphate + H(+) [RHEA:11224]
Member: UDP-N-acetylmuramate dehydrogenase (EC 1.3.1.98). Genes: murB (ET418_08465, A0A5A9XG91)
  UDP-N-acetyl-alpha-D-muramate + NADP(+) = UDP-N-acetyl-3-O-(1-carboxyvinyl)-alpha-D-glucosamine + NADPH + H(+) [RHEA:12248]
Member: glutamate racemase (EC 5.1.1.3). Genes: murI (ET418_05835, A0A5A9XKA2)
  L-glutamate = D-glutamate [RHEA:12813]
Member: UDP-N-acetylmuramoyl-L-alanine--D-glutamate ligase (EC 6.3.2.9). Genes: murD (ET418_08445, A0A5A9XIU0)
  UDP-N-acetyl-alpha-D-muramoyl-L-alanine + D-glutamate + ATP = UDP-N-acetyl-alpha-D-muramoyl-L-alanyl-D-glutamate + ADP + phosphate + H(+) [RHEA:16429]
Member: UDP-N-acetylglucosamine 1-carboxyvinyltransferase (EC 2.5.1.7). Genes: murA (ET418_07280, A0A5A9XH90)
  phosphoenolpyruvate + UDP-N-acetyl-alpha-D-glucosamine = UDP-N-acetyl-3-O-(1-carboxyvinyl)-alpha-D-glucosamine + phosphate [RHEA:18681]
Member: UDP-N-acetylmuramate--L-alanine ligase (EC 6.3.2.8). Genes: murC (ET418_08460, A0A5A9XL10)
  UDP-N-acetyl-alpha-D-muramate + L-alanine + ATP = UDP-N-acetyl-alpha-D-muramoyl-L-alanine + ADP + phosphate + H(+) [RHEA:23372]
Member: UDP-N-acetylmuramoyl-L-alanyl-D-glutamate--2,6-diaminopimelate ligase (EC 6.3.2.13). Genes: murE (ET418_08430, A0A5A9XI81)
  UDP-N-acetyl-alpha-D-muramoyl-L-alanyl-D-glutamate + meso-2,6-diaminopimelate + ATP = UDP-N-acetyl-alpha-D-muramoyl-L-alanyl-gamma-D-glutamyl-meso-2,6-diaminopimelate + ADP + phosphate + H(+) [RHEA:23676]
Member: peptidoglycan glycosyltransferase (EC 2.4.99.28). Genes: ET418_07250 (A0A5A9XI48), ET418_06855 (A0A5A9XL51), rodA (ET418_02190, A0A5A9XUT9)
  [GlcNAc-(1->4)-Mur2Ac(oyl-L-Ala-gamma-D-Glu-L-Lys-D-Ala-D-Ala)](n)-di-trans,octa-cis-undecaprenyl diphosphate + beta-D-GlcNAc-(1->4)-Mur2Ac(oyl-L-Ala-gamma-D-Glu-L-Lys-D-Ala-D-Ala)-di-trans,octa-cis-undecaprenyl diphosphate = [GlcNAc-(1->4)-Mur2Ac(oyl-L-Ala-gamma-D-Glu-L-Lys-D-Ala-D-Ala)](n+1)-di-trans,octa-cis-undecaprenyl diphosphate + di-trans,octa-cis-undecaprenyl diphosphate + H(+) [RHEA:23708]
Member: UDP-N-acetylmuramoyl-tripeptide--D-alanyl-D-alanine ligase (EC 6.3.2.10). Genes: murF (ET418_08435, A0A5A9XGP8)
  D-alanyl-D-alanine + UDP-N-acetyl-alpha-D-muramoyl-L-alanyl-gamma-D-glutamyl-meso-2,6-diaminopimelate + ATP = UDP-N-acetyl-alpha-D-muramoyl-L-alanyl-gamma-D-glutamyl-meso-2,6-diaminopimeloyl-D-alanyl-D-alanine + ADP + phosphate + H(+) [RHEA:28374]
Member: phospho-N-acetylmuramoyl-pentapeptide-transferase (EC 2.7.8.13). Genes: mraY (ET418_08440, A0A5A9XGD1)
  UDP-N-acetyl-alpha-D-muramoyl-L-alanyl-gamma-D-glutamyl-meso-2,6-diaminopimeloyl-D-alanyl-D-alanine + di-trans,octa-cis-undecaprenyl phosphate = di-trans,octa-cis-undecaprenyl diphospho-N-acetyl-alpha-D-muramoyl-L-alanyl-D-glutamyl-meso-2,6-diaminopimeloyl-D-alanyl-D-alanine + UMP [RHEA:28386]
Member: undecaprenyldiphospho-muramoylpentapeptide beta-N-acetylglucosaminyltransferase (EC 2.4.1.227). Genes: murG (ET418_08455, A0A5A9XHC9)
  di-trans,octa-cis-undecaprenyl diphospho-N-acetyl-alpha-D-muramoyl-L-alanyl-D-glutamyl-meso-2,6-diaminopimeloyl-D-alanyl-D-alanine + UDP-N-acetyl-alpha-D-glucosamine = di-trans,octa-cis-undecaprenyl diphospho-[N-acetyl-alpha-D-glucosaminyl-(1->4)]-N-acetyl-alpha-D-muramoyl-L-alanyl-D-glutamyl-meso-2,6-diaminopimeloyl-D-alanyl-D-alanine + UDP + H(+) [RHEA:31227]
Other members. Genes: ET418_14765 (A0A5A9X7V7), ET418_14955 (A0A5A9X849), ET418_14755 (A0A5A9X8G4), ET418_07245 (A0A5A9XFQ9), murJ (ET418_00460, A0A5A9XPE2)

Pathway: peptidoglycan biosynthesis (cell wall biogenesis) in Oryzomonas rubra.
